A KEGG organism pathway
Organism: Xanthomonas translucens pv. undulosa (Prokaryotes > Bacteria > other Gammaproteobacteria > Xanthomonas)
The steps and any description are KEGG's general ones. This genome's genes are matched to them by orthology.

## Reactions
Lactosylceramide => Glucosylceramide. Lactosylceramide + H2O <=> Glucosylceramide + D-Galactose (R03355, EC 3.2.1.23). Catalysed by beta-galactosidase: FD63_06055, FD63_15770.
Gangliotriaosylceramide-II3 sulfate => Lactosylceramide sulfate. Gangliotriaosylceramide-II3 sulfate + H2O <=> Lactosylceramide sulfate + N-Acetyl-D-galactosamine (R12963, EC 3.2.1.52). Catalysed by hexosaminidase: FD63_13670.
Globoside => alpha-D-Galactosyl-(1->4)-beta-D-galactosyl-(1->4)-beta-D-glucosyl-(1<->1)-ceramide. alpha-D-Galactosyl-(1->4)-beta-D-galactosyl-(1->4)-beta-D-glucosyl-(1<->1)-ceramide + N-Acetyl-D-galactosamine <=> Globoside + H2O (R04184, EC 3.2.1.52). Catalysed by hexosaminidase: FD63_13670.
N-Acetyl-D-galactosaminyl-(N-acetylneuraminyl)-D-galactosyl-D-glucosylceramide => GM3. N-Acetyl-D-galactosaminyl-(N-acetylneuraminyl)-D-galactosyl-D-glucosylceramide + H2O <=> GM3 + N-Acetyl-D-galactosamine (R04586, EC 3.2.1.52). Catalysed by hexosaminidase: FD63_13670.
GA2 => Lactosylceramide. GA2 + H2O <=> Lactosylceramide + N-Acetyl-D-galactosamine (R03492, EC 3.2.1.52). Catalysed by hexosaminidase: FD63_13670.

This pathway is Sphingolipid metabolism - Xanthomonas translucens pv. undulosa.
KEGG pathway xtn00600
Class: Metabolism > Lipid metabolism
